Enzyme classification > EC_3 hydrolases > EC_3.2 glycosylase
Davidia involucrata, MapMan bin assignment (PLAZA 5.0)

Identifier: 50.3.2
Parent bin: Enzyme classification > EC_3 hydrolases

Genes assigned to this bin (217):
Dinv00088 Dinv00375 Dinv01267 Dinv01818 Dinv02830 Dinv03046 Dinv03870 Dinv03967 Dinv04063 Dinv04123 Dinv07120 Dinv07131 Dinv07700 Dinv07834 Dinv07837 Dinv07838 Dinv07840 Dinv07841 Dinv07843 Dinv07844 Dinv07845 Dinv07846 Dinv08053 Dinv08055 Dinv08821
Dinv09460 Dinv09849 Dinv09851 Dinv09854 Dinv09855 Dinv09856 Dinv10233 Dinv10907 Dinv11741 Dinv12630 Dinv13044 Dinv13045 Dinv13427 Dinv13428 Dinv13430 Dinv13727 Dinv14181 Dinv14465 Dinv14586 Dinv15038 Dinv15041 Dinv15191 Dinv15277 Dinv15278 Dinv15285
Dinv15413 Dinv15614 Dinv15954 Dinv15955 Dinv16719 Dinv17006 Dinv17662 Dinv17808 Dinv18102 Dinv18242 Dinv18243 Dinv18403 Dinv18684 Dinv18686 Dinv18757 Dinv18758 Dinv19433 Dinv19465 Dinv19466 Dinv20059 Dinv20060 Dinv20942 Dinv21002 Dinv21094 Dinv21184
Dinv21436 Dinv21835 Dinv22044 Dinv22087 Dinv22155 Dinv22156 Dinv22158 Dinv22237 Dinv22840 Dinv22889 Dinv23218 Dinv23527 Dinv24367 Dinv24493 Dinv24505 Dinv24758 Dinv24759 Dinv24816 Dinv24831 Dinv24832 Dinv25095 Dinv25096 Dinv25532 Dinv25536 Dinv25619
Dinv25907 Dinv26016 Dinv26057 Dinv26337 Dinv27283 Dinv28386 Dinv28519 Dinv28613 Dinv28614 Dinv28684 Dinv28835 Dinv28974 Dinv29074 Dinv29255 Dinv29543 Dinv29708 Dinv29718 Dinv30300 Dinv30302 Dinv30369 Dinv30586 Dinv30601 Dinv30750 Dinv30928 Dinv31707
Dinv31971 Dinv32246 Dinv32477 Dinv32506 Dinv32834 Dinv32835 Dinv32836 Dinv33050 Dinv33072 Dinv33080 Dinv33173 Dinv33238 Dinv33364 Dinv33474 Dinv33647 Dinv33648 Dinv33666 Dinv33717 Dinv34083 Dinv34690 Dinv35253 Dinv35351 Dinv36075 Dinv36223 Dinv36224
Dinv36225 Dinv36226 Dinv36227 Dinv36228 Dinv36229 Dinv36230 Dinv36231 Dinv36310 Dinv36311 Dinv36313 Dinv36504 Dinv36603 Dinv36719 Dinv36765 Dinv37419 Dinv37479 Dinv37540 Dinv37606 Dinv37917 Dinv38103 Dinv38107 Dinv38108 Dinv38119 Dinv38841 Dinv39413
Dinv39583 Dinv39673 Dinv39678 Dinv39679 Dinv39681 Dinv39749 Dinv39771 Dinv39802 Dinv40289 Dinv41407 Dinv41408 Dinv41409 Dinv41410 Dinv41493 Dinv41511 Dinv41575 Dinv42261 Dinv42317 Dinv42382 Dinv42415 Dinv42439 Dinv42534 Dinv42552 Dinv42671 Dinv42672
Dinv42895 Dinv42897 Dinv42898 Dinv42955 Dinv43144 Dinv43203 Dinv43204 Dinv43206 Dinv43480 Dinv43481 Dinv43482 Dinv43483 Dinv43484 Dinv43916 Dinv43922 Dinv44339 Dinv44347
